Glycerolipid metabolism - Wolbachia sp. wRi
KEGG pathway wri00561
Organism: Wolbachia sp. wRi (Prokaryotes > Bacteria > Alphaproteobacteria > Wolbachia)
Projected from a reference pathway through KEGG orthologs, so not all of it need apply to this organism.
Class: Metabolism > Lipid metabolism

## Reactions
1-Acyl-sn-glycerol 3-phosphate => Phosphatidate. Phosphatidate + CoA <=> 1-Acyl-sn-glycerol 3-phosphate + Acyl-CoA (R02241, EC 2.3.1.51). Catalysed by 1-acyl-sn-glycerol-3-phosphate acyltransferase: WRi_009890.
Acyl phosphate + sn-Glycerol 3-phosphate => 1-Acyl-sn-glycerol 3-phosphate. Acyl phosphate + sn-Glycerol 3-phosphate <=> 1-Acyl-sn-glycerol 3-phosphate + Orthophosphate (R12241, EC 2.3.1.275). Catalysed by acyl phosphate:glycerol-3-phosphate acyltransferase: WRi_010780.
1,2-Diacyl-sn-glycerol => Phosphatidate. ATP + 1,2-Diacyl-sn-glycerol <=> ADP + Phosphatidate (R02240, EC 2.7.1.107). Catalysed by diacylglycerol kinase (ATP): dgkA (WRi_011390).
Acyl-[acyl-carrier protein] => Acyl phosphate. Acyl-[acyl-carrier protein] + Orthophosphate <=> Acyl phosphate + Acyl-carrier protein (R12240, EC 2.3.1.274). Catalysed by phosphate acyltransferase: plsX (WRi_009340).
